Acetyl-CoA biosynthesis in Saccharopolyspora rhizosphaerae

Class: Metabolic intermediate biosynthesis. Proteins placed by automatic annotation (unreviewed entries).

Sub-pathway: acetyl-CoA from acetate
Step 1 of 2: acetate kinase (EC 2.7.2.1). Genes: ackA (EIL87_18700, A0A3R8NWX4), ackA (EIL87_18190, A0A426JN64)
  acetate + ATP = acetyl phosphate + ADP [RHEA:11352]
